Pantothenate/CoA biosynthesis in Chloroflexus aggregans DSM 9485

Genome GCF_000021945.1 (Chloroflexota); 8 of 13 orthologous groups present.

- PanB, Ketopantoate hydroxymethyltransferase (COG0413; EC 2.1.2.11): CAGG_RS14550 (WP_015941633.1, 279 aa)
  (6R)-5,10-methylene-5,6,7,8-tetrahydrofolate + 3-methyl-2-oxobutanoate + H2O = 2-dehydropantoate + (6S)-5,6,7,8-tetrahydrofolate
- PanE, Ketopantoate reductase (COG1893; EC 1.1.1.169): CAGG_RS01320 (WP_012615584.1, 318 aa), CAGG_RS05460 (WP_012616378.1, 307 aa), CAGG_RS10210 (WP_015940798.1, 344 aa), CAGG_RS12565 (WP_015941254.1, 326 aa)
  (R)-pantoate + NADP(+) = 2-dehydropantoate + NADPH + H(+)
- GadA, Aspartate 1-decarboxylase (COG0076; EC 4.1.1.11): CAGG_RS05575 (WP_012616400.1, 471 aa)
  L-aspartate + H(+) = beta-alanine + CO2
- PanC, Pantothenate synthetase (pantoate--beta-alanine ligase, AMP-forming) (COG0414; EC 6.3.2.1): CAGG_RS14545 (WP_015941632.1, 277 aa)
  (R)-pantoate + beta-alanine + ATP = (R)-pantothenate + AMP + diphosphate + H(+)
- CoaA, Pantothenate kinase (COG1072; EC 2.7.1.33): CAGG_RS12570 (WP_015941255.1, 318 aa)
  (R)-pantothenate + ATP = (R)-4'-phosphopantothenate + ADP + H(+)
- CoaBC, Phosphopantothenoylcysteine synthetase (COG0452; EC 4.1.1.36;EC 6.3.2.5): CAGG_RS00790 (WP_012615475.1, 402 aa)
  N-[(R)-4-phosphopantothenoyl]-L-cysteine + H(+) = (R)-4'-phosphopantetheine + CO2; (R)-4'-phosphopantothenate + L-cysteine + CTP = N-[(R)-4-phosphopantothenoyl]-L-cysteine + CMP + diphosphate + H(+)
- CoaD, Phosphopantetheine adenylyltransferase (COG0669; EC 2.7.7.3): CAGG_RS14910 (WP_015941707.1, 161 aa)
  (R)-4'-phosphopantetheine + ATP + H(+) = 3'-dephospho-CoA + diphosphate
- CoaE, Dephospho-CoA kinase (COG0237; EC 2.7.1.24): CAGG_RS07045 (WP_012616691.1, 218 aa)
  3'-dephospho-CoA + ATP = ADP + CoA + H(+)
Not found in this genome: PanD (COG0853), aPPS (COG1701), PanK (COG5146), PoK (COG1829), CAB4 (COG1019)
